Organism: Flavobacterium zepuense. Proteins placed by automatic annotation (unreviewed entries).

Sub-pathway: quinolinate from L-kynurenine
Step 1 of 3: kynurenine 3-monooxygenase (EC 1.14.13.9). Genes: kmo (FMM05_19175, A0A552UV34)
  L-kynurenine + NADPH + O2 + H(+) = 3-hydroxy-L-kynurenine + NADP(+) + H2O [RHEA:20545]
Step 2 of 3: kynureninase (EC 3.7.1.3). Genes: kynU (FMM05_08165, A0A552V468)
  3-hydroxy-L-kynurenine + H2O = 3-hydroxyanthranilate + L-alanine + H(+) [RHEA:25143]
  L-kynurenine + H2O = anthranilate + L-alanine + H(+) [RHEA:16813]
Step 3 of 3: 3-hydroxyanthranilate 3,4-dioxygenase (EC 1.13.11.6). Genes: nbaC (FMM05_15770, A0A552UWY9)
  3-hydroxyanthranilate + O2 = (2Z,4Z)-2-amino-3-carboxymuconate 6-semialdehyde [RHEA:17953]

Sub-pathway: nicotinate D-ribonucleotide from quinolinate
Step 1 of 1: nicotinate-nucleotide diphosphorylase (carboxylating) (EC 2.4.2.19). Genes: nadC (FMM05_15035, A0A552UXR7)
  nicotinate beta-D-ribonucleotide + CO2 + diphosphate = quinolinate + 5-phospho-alpha-D-ribose 1-diphosphate + 2 H(+) [RHEA:12733]

Sub-pathway: deamido-NAD(+) from nicotinate D-ribonucleotide
Step 1 of 1: nicotinate-nucleotide adenylyltransferase (EC 2.7.7.18). Genes: nadD (FMM05_15790, A0A552UWY2)
  nicotinate beta-D-ribonucleotide + ATP + H(+) = deamido-NAD(+) + diphosphate [RHEA:22860]

Sub-pathway: NAD(+) from deamido-NAD(+) (ammonia route)
Step 1 of 1: NAD(+) synthase (EC 6.3.1.5). Genes: nadE (FMM05_19020, A0A552UUZ2)
  deamido-NAD(+) + NH4(+) + ATP = AMP + diphosphate + NAD(+) + H(+) [RHEA:21188]

Pathway: NAD(+) biosynthesis (cofactor biosynthesis) in Flavobacterium zepuense.
